AMP biosynthesis via salvage pathway in Schaalia georgiae F0490

Class: Purine metabolism. Proteins placed by automatic annotation (unreviewed entries).

Sub-pathway: AMP from ADP
Step 1 of 1: adenylate kinase (EC 2.7.4.3). Genes: adk (HMPREF1317_0819, J1GRP6)
  AMP + ATP = 2 ADP [RHEA:12973]

Sub-pathway: AMP from adenine
Step 1 of 1: adenine phosphoribosyltransferase (EC 2.4.2.7). Genes: apt (HMPREF1317_0923, J0NKV1)
  AMP + diphosphate = 5-phospho-alpha-D-ribose 1-diphosphate + adenine [RHEA:16609]
